Organism: Brachypodium distachyon
Source: MapMan bin assignment (PLAZA 5.0)

Genes assigned to this bin (1):
- LOC100829441 (RNA polymerase II subunit A C-terminal domain phosphatase SSU72)

MapMan bin: RNA processing > RNA 3'-end processing > mRNA polyadenylation > Cleavage and Polyadenylation Specificity Factor (CPSF) complex > phosphatase component Ssu72
Identifier: 16.3.1.2.10
Parent bin: RNA processing > RNA 3'-end processing > mRNA polyadenylation > Cleavage and Polyadenylation Specificity Factor (CPSF) complex
